One subsystem of EMBL GEMs Streptomyces glaucescens GLA O, a genome-scale metabolic model of Streptomyces glaucescens GLA O: 7 reactions and 11 genes.
The model file names no subsystems; reactions are grouped by the subsystem or pathway that their identifiers have in BiGG, VMH, KEGG or MetaCyc, so a group may be only a fragment of its pathway.

1. Alanine racemase, EC 5.1.1.1
   L-Alanine <-> D-Alanine  (cytosol)
   Genes: WP_043503363.1

2. L-alanine transaminase, EC 2.6.1.2
   2-Oxoglutarate + L-Alanine <-> L-Glutamate + Pyruvate  (cytosol)
   Genes: WP_043503875.1 or WP_043504993.1

3. Aspartate transaminase, EC 2.6.1.1
   2-Oxoglutarate + L-Aspartate <-> L-Glutamate + Oxaloacetate  (cytosol)
   Genes: WP_043498877.1 or WP_043503060.1 or WP_043503282.1 or WP_043504993.1 or WP_043506404.1

4. E L-alanine-alpha-keto acid aminotransferase, EC 2.6.1.12
   L-Alanine + Oxaloacetate <-> L-Aspartate + Pyruvate  (cytosol)
   Genes: WP_043506404.1

5. Asparagine synthase (glutamine-hydrolysing), EC 6.3.5.4
   L-Aspartate + ATP + L-Glutamine + H2O -> AMP + L-Asparagine + L-Glutamate + H+ + Diphosphate  (cytosol)
   Genes: WP_043497668.1 or WP_043498533.1

6. L-aspartate oxidase, EC 1.4.3.2
   L-Aspartate + H2O + O2 -> Hydrogen peroxide + Ammonium + Oxaloacetate  (cytosol)
   Genes: WP_043502952.1

7. L-aspartase, EC 4.3.1.1
   L-Aspartate -> Fumarate + Ammonium  (cytosol)
   Genes: WP_043498185.1

Subsystem: Alanine and Aspartate Metabolism